MapMan bin: Carbohydrate metabolism > nucleotide sugar biosynthesis > GDP-L-fucose biosynthesis > salvage biosynthesis
Species: Lotus japonicus
Database: MapMan bin assignment (PLAZA 5.0)
Identifier: 3.13.2.2
Parent bin: Carbohydrate metabolism > nucleotide sugar biosynthesis > GDP-L-fucose biosynthesis
Child terms with annotated genes: Carbohydrate metabolism > nucleotide sugar biosynthesis > GDP-L-fucose biosynthesis > salvage biosynthesis > bifunctional L-fucokinase and GDP-L-fucose pyrophosphorylase (2)

Carbohydrate metabolism > nucleotide sugar biosynthesis > GDP-L-fucose biosynthesis > salvage biosynthesis > bifunctional L-fucokinase and GDP-L-fucose pyrophosphorylase (2):
Lj1g0006712, Lj1g0017915
